# Predicted complex CCL3L1-MDK-NAF1
Organism: Homo sapiens
Complex Portal accession: CPX-24038

Components:
1. CCL3L1 (C-C motif chemokine 3-like 1, UniProt P16619)
2. MDK (Midkine, UniProt P21741)
3. NAF1 (H/ACA ribonucleoprotein complex non-core subunit NAF1, UniProt Q96HR8)

hu.MAP: huMAP3_10644.1
Evidence: machine learning method evidence used in automatic assertion (ECO:0008004)